Citrate cycle (TCA cycle) - Carnobacterium antarcticum
KEGG pathway carc00020
Organism: Carnobacterium antarcticum (Prokaryotes > Bacteria > Bacilli > Carnobacterium)
Derived from the reference map by orthology, which does not show that the pathway is active here.
Class: Metabolism > Carbohydrate metabolism

The citrate cycle (TCA cycle, Krebs cycle) is an important aerobic pathway for the final steps of the oxidation of carbohydrates and fatty acids. The cycle starts with acetyl-CoA, the activated form of acetate, derived from glycolysis and pyruvate oxidation for carbohydrates and from beta oxidation of fatty acids. The two-carbon acetyl group in acetyl-CoA is transferred to the four-carbon compound of oxaloacetate to form the six-carbon compound of citrate. In a series of reactions two carbons in citrate are oxidized to CO2 and the reaction pathway supplies NADH for use in the oxidative phosphorylation and other metabolic processes. The pathway also supplies important precursor metabolites including 2-oxoglutarate. At the end of the cycle the remaining four-carbon part is transformed back to oxaloacetate. According to the genome sequence data, many organisms seem to lack genes for the full cycle, but contain genes for specific segments.

## Pyruvate oxidation, pyruvate => acetyl-CoA (module M00307, complete in this genome)
Step 1: Pyruvate + Thiamin diphosphate => 2-(alpha-Hydroxyethyl)thiamine diphosphate. Pyruvate + Thiamin diphosphate <=> 2-(alpha-Hydroxyethyl)thiamine diphosphate + CO2 (R00014, EC 1.2.4.1). Catalysed by pyruvate dehydrogenase E1 component subunit alpha: NY10_1478, NY10_262; pyruvate dehydrogenase E1 component subunit beta: NY10_1477, NY10_263.
Step 2: 2-(alpha-Hydroxyethyl)thiamine diphosphate + Enzyme N6-(lipoyl)lysine <=> [Dihydrolipoyllysine-residue acetyltransferase] S-acetyldihydrolipoyllysine + Thiamin diphosphate (R03270, EC 1.2.4.1). Catalysed by pyruvate dehydrogenase E1 component subunit alpha: NY10_1478, NY10_262; pyruvate dehydrogenase E1 component subunit beta: NY10_1477, NY10_263.
Step 3: [Dihydrolipoyllysine-residue acetyltransferase] S-acetyldihydrolipoyllysine <=> Acetyl-CoA + Enzyme N6-(dihydrolipoyl)lysine. Acetyl-CoA + Enzyme N6-(dihydrolipoyl)lysine <=> CoA + [Dihydrolipoyllysine-residue acetyltransferase] S-acetyldihydrolipoyllysine (R02569, EC 2.3.1.12). Catalysed by pyruvate dehydrogenase E2 component (dihydrolipoyllysine-residue acetyltransferase): NY10_1476, NY10_264.
* Alternative to steps 1-3: Pyruvate => Acetyl-CoA. Pyruvate + CoA + NAD+ <=> Acetyl-CoA + CO2 + NADH + H+ (R00209, EC 1.2.1.104). Catalysed by pyruvate dehydrogenase E1 component subunit alpha: NY10_1478, NY10_262; pyruvate dehydrogenase E1 component subunit beta: NY10_1477, NY10_263; dihydrolipoyl dehydrogenase: NY10_1475, NY10_265, NY10_767; pyruvate dehydrogenase E2 component (dihydrolipoyllysine-residue acetyltransferase): NY10_1476, NY10_264.
Step 4: Enzyme N6-(dihydrolipoyl)lysine <=> Enzyme N6-(lipoyl)lysine. Enzyme N6-(dihydrolipoyl)lysine + NAD+ <=> Enzyme N6-(lipoyl)lysine + NADH + H+ (R07618, EC 1.8.1.4). Catalysed by dihydrolipoyl dehydrogenase: NY10_1475, NY10_265, NY10_767.

## Further reactions
* Oxaloacetate => Phosphoenolpyruvate. ATP + Oxaloacetate <=> ADP + Phosphoenolpyruvate + CO2 (R00341, EC 4.1.1.49). Catalysed by phosphoenolpyruvate carboxykinase (ATP): NY10_728.
* Pyruvate => Oxaloacetate. ATP + Pyruvate + HCO3- <=> ADP + Orthophosphate + Oxaloacetate (R00344, EC 6.4.1.1). Catalysed by pyruvate carboxylase: NY10_272.

## Modules complete in this genome
* Gluconeogenesis, oxaloacetate => fructose-6P (M00003)
* Pyruvate oxidation, pyruvate => acetyl-CoA (M00307)
